Organism: Hondaea fermentalgiana. Proteins placed by automatic annotation (unreviewed entries).

Member: alkylglycerone-phosphate synthase (EC 2.5.1.26). Genes: FCC1311_065232 (A0A2R5GQZ5)
  a long chain fatty alcohol + a 1-acylglycerone 3-phosphate = a 1-O-alkylglycerone 3-phosphate + a long-chain fatty acid + H(+) [RHEA:36171]

Pathway: ether lipid biosynthesis (glycerolipid metabolism) in Hondaea fermentalgiana.
